XMP biosynthesis via de novo pathway in Oxalobacter paraformigenes

Class: Purine metabolism. Proteins placed by automatic annotation (unreviewed entries).

Sub-pathway: XMP from IMP
Step 1 of 1: IMP dehydrogenase (EC 1.1.1.205). Genes: guaB (OFAG_00426, C3X237)
  IMP + NAD(+) + H2O = XMP + NADH + H(+) [RHEA:11708]
